Citrulline-nitric oxide cycle

Organism: Zea mays
Source: Plant Reactome R-ZMA-5633340; GO: nitric oxide biosynthetic process (GO:0006809)

Inferred computationally, by protein orthology, from the curated rice pathway; names of forms and residue numbers follow that pathway's proteins.

Part of: Amino acid metabolism

Steps (the source gives no order; links and order are inferred where one step's product is used by another):

Step 1: L-arginine+NADPH+H++oxygen->L-citrulline+nitric oxide+NADP++H2O
Reaction: L-Arg + NADPH + H+ + O2 -> L-Cit + NO + NADP+ + H2O
Location: plastid stroma
Enzyme or catalyst: LOC100381773, nitric-oxide synthase activity (EC 1.14.13.39)
Where:
  L-Arg = L-argininium(1+)
  L-Cit = L-citrulline zwitterion
  NO = nitric oxide
Followed by: step 2

Step 2: Conversion of L-citrulline to L-argininosuccinate
Reaction: L-Asp + L-Cit + ATP -> N-(L-Arginino)succinate + PPi + adenosine 5'-monophosphate
Location: plastid stroma
Enzyme or catalyst: LOC100274106, argininosuccinate synthase activity (EC 6.3.4.5)
Where:
  L-Asp = L-aspartate(1-)
  N-(L-Arginino)succinate = (N(omega)-L-arginino)succinate(1-)
Follows, from another pathway: Conversion of L-Ornithine to L-citrulline (in Arginine biosynthesis)

Members (2): LOC100274106, LOC100381773